UDP-alpha-D-glucuronate biosynthesis in Humidesulfovibrio mexicanus

Class: Nucleotide-sugar biosynthesis. Proteins placed by automatic annotation (unreviewed entries).

Sub-pathway: UDP-alpha-D-glucuronate from UDP-alpha-D-glucose
Step 1 of 1: UDP-glucose 6-dehydrogenase (EC 1.1.1.22). Genes: SAMN04488503_1308 (A0A238Z7I9)
  UDP-alpha-D-glucose + 2 NAD(+) + H2O = UDP-alpha-D-glucuronate + 2 NADH + 3 H(+) [RHEA:23596]
